XMP biosynthesis via de novo pathway in Pontibacillus yanchengensis Y32

Class: Purine metabolism. Proteins placed by automatic annotation (unreviewed entries).

Sub-pathway: XMP from IMP
Step 1 of 1: IMP dehydrogenase (EC 1.1.1.205). Genes: guaB (N782_06990, A0A0A2TCG8)
  IMP + NAD(+) + H2O = XMP + NADH + H(+) [RHEA:11708]
